Organism: Mesorhizobium tianshanense. Proteins placed by automatic annotation (unreviewed entries).

Member: L-rhamnose mutarotase (EC 5.1.3.32). Genes: rhaM (IQ26_01522, A0A562P8K7)
  alpha-L-rhamnose = beta-L-rhamnose [RHEA:25584]

Pathway: L-rhamnose metabolism (carbohydrate metabolism) in Mesorhizobium tianshanense.
